Aminoacyl-tRNA synthetases in Barnesiella viscericola DSM 18177 C46

Genome GCF_000512915.1 (Bacteroidota); 19 of 26 orthologous groups present.

- AlaS, Alanyl-tRNA synthetase (COG0013; EC 6.1.1.7): BARVI_RS05200 (WP_025278219.1, 872 aa), BARVI_RS06335 (WP_025278423.1, 153 aa)
  tRNA(Ala) + L-alanine + ATP = L-alanyl-tRNA(Ala) + AMP + diphosphate
- AsnS, Aspartyl/asparaginyl-tRNA synthetase (COG0017; EC 6.1.1.22): BARVI_RS08785 (WP_025278877.1, 465 aa)
  tRNA(Asn) + L-asparagine + ATP = L-asparaginyl-tRNA(Asn) + AMP + diphosphate + H(+)
- ArgS, Arginyl-tRNA synthetase (COG0018; EC 6.1.1.19): BARVI_RS07640 (WP_025278667.1, 597 aa)
  tRNA(Arg) + L-arginine + ATP = L-arginyl-tRNA(Arg) + AMP + diphosphate
- AspS, Aspartyl-tRNA synthetase (COG0173; EC 6.1.1.12): BARVI_RS00640 (WP_025279577.1, 584 aa)
  tRNA(Asp) + L-aspartate + ATP = L-aspartyl-tRNA(Asp) + AMP + diphosphate
- CysS, Cysteinyl-tRNA synthetase (COG0215; EC 6.1.1.16): BARVI_RS07630 (WP_025278665.1, 490 aa)
  tRNA(Cys) + L-cysteine + ATP = L-cysteinyl-tRNA(Cys) + AMP + diphosphate
- GRS1, Glycyl-tRNA synthetase (COG0423; EC 6.1.1.14): BARVI_RS05075 (WP_025278194.1, 514 aa)
  tRNA(Gly) + glycine + ATP = glycyl-tRNA(Gly) + AMP + diphosphate
- HisS, Histidyl-tRNA synthetase (COG0124; EC 6.1.1.21): BARVI_RS05995 (WP_025278371.1, 453 aa)
  tRNA(His) + L-histidine + ATP = L-histidyl-tRNA(His) + AMP + diphosphate + H(+)
- IleS, Isoleucyl-tRNA synthetase (COG0060; EC 6.1.1.5): BARVI_RS01190 (WP_025277463.1, 1144 aa)
  tRNA(Ile) + L-isoleucine + ATP = L-isoleucyl-tRNA(Ile) + AMP + diphosphate
- LeuS, Leucyl-tRNA synthetase (COG0495; EC 6.1.1.4): BARVI_RS07390 (WP_025278618.1, 923 aa)
  tRNA(Leu) + L-leucine + ATP = L-leucyl-tRNA(Leu) + AMP + diphosphate
- LysU, Lysyl-tRNA synthetase (class II) (COG1190; EC 6.1.1.6): BARVI_RS05385 (WP_025278255.1, 577 aa)
  tRNA(Lys) + L-lysine + ATP = L-lysyl-tRNA(Lys) + AMP + diphosphate
- MetG, Methionyl-tRNA synthetase (COG0143; EC 6.1.1.10): BARVI_RS06775 (WP_025278504.1, 680 aa)
  tRNA(Met) + L-methionine + ATP = L-methionyl-tRNA(Met) + AMP + diphosphate
- PheS, Phenylalanyl-tRNA synthetase alpha subunit (COG0016; EC 6.1.1.20): BARVI_RS01530 (WP_025277531.1, 339 aa)
  tRNA(Phe) + L-phenylalanine + ATP = L-phenylalanyl-tRNA(Phe) + AMP + diphosphate + H(+)
- PheT, Phenylalanyl-tRNA synthetase beta subunit (COG0072; EC 6.1.1.20): BARVI_RS04660 (WP_025278112.1, 819 aa)
  tRNA(Phe) + L-phenylalanine + ATP = L-phenylalanyl-tRNA(Phe) + AMP + diphosphate + H(+)
- ProS, Prolyl-tRNA synthetase (COG0442; EC 6.1.1.15): BARVI_RS11265 (WP_025279345.1, 493 aa)
  tRNA(Pro) + L-proline + ATP = L-prolyl-tRNA(Pro) + AMP + diphosphate
- SerS, Seryl-tRNA synthetase (COG0172; EC 6.1.1.11): BARVI_RS06470 (WP_025278450.1, 423 aa)
  (1) tRNA(Ser) + L-serine + ATP = L-seryl-tRNA(Ser) + AMP + diphosphate + H(+). (2) tRNA(Sec) + L-serine + ATP = L-seryl-tRNA(Sec) + AMP + diphosphate + H(+)
- TrpS, Tryptophanyl-tRNA synthetase (COG0180; EC 6.1.1.2): BARVI_RS10835 (WP_038534370.1, 353 aa)
  tRNA(Trp) + L-tryptophan + ATP = L-tryptophyl-tRNA(Trp) + AMP + diphosphate + H(+)
- TyrS, Tyrosyl-tRNA synthetase (COG0162; EC 6.1.1.1): BARVI_RS07450 (WP_025278629.1, 430 aa)
  tRNA(Tyr) + L-tyrosine + ATP = L-tyrosyl-tRNA(Tyr) + AMP + diphosphate + H(+)
- ThrS, Threonyl-tRNA synthetase (COG0441; EC 6.1.1.3): BARVI_RS03265 (WP_025277852.1, 646 aa)
  tRNA(Thr) + L-threonine + ATP = L-threonyl-tRNA(Thr) + AMP + diphosphate + H(+)
- ValS, Valyl-tRNA synthetase (COG0525; EC 6.1.1.9): BARVI_RS02770 (WP_025277761.1, 874 aa)
  tRNA(Val) + L-valine + ATP = L-valyl-tRNA(Val) + AMP + diphosphate
Not found in this genome: GatA (COG0154), GatB (COG0064), GatC (COG0721), GlyS (COG0751), GlyQ (COG0752), LysS (COG1384), SepRS (COG2024)
